Pathway: Ether lipid metabolism - Anopheles coustani
KEGG pathway acos00565
Organism: Anopheles coustani (Eukaryotes > Animals > Insects > Diptera)
Projected from a reference pathway through KEGG orthologs, so not all of it need apply to this organism.
Only part of this genome's gene assignments is listed here.
Class: Metabolism > Lipid metabolism

[Reactions]
* 1-(1-Alkenyl)-sn-glycero-3-phosphocholine => sn-Glycero-3-phosphocholine. 1-(1-Alkenyl)-sn-glycero-3-phosphocholine + H2O <=> Aldehyde + sn-Glycero-3-phosphocholine (R02745, EC 3.3.2.2). Catalysed by alkenylglycerophosphocholine hydrolase: 131269193.
* sn-Glycero-3-phosphoethanolamine => 1-(1-Alkenyl)-sn-glycero-3-phosphoethanolamine. 1-(1-Alkenyl)-sn-glycero-3-phosphoethanolamine + H2O <=> Aldehyde + sn-Glycero-3-phosphoethanolamine (R03415, EC 3.3.2.2). Catalysed by alkenylglycerophosphocholine hydrolase: 131269193.
* O-1-Alk-1-enyl-2-acyl-sn-glycero-3-phosphoethanolamine => 1-(1-Alkenyl)-sn-glycero-3-phosphoethanolamine. O-1-Alk-1-enyl-2-acyl-sn-glycero-3-phosphoethanolamine + H2O <=> 1-(1-Alkenyl)-sn-glycero-3-phosphoethanolamine + Carboxylate (R07379, EC 3.1.1.4). Catalysed by calcium-independent phospholipase A2: iPLA2-VIA (131265966).
* O-1-Alk-1-enyl-2-acyl-sn-glycero-3-phosphoethanolamine <=> 1-Alkenyl-2-acylglycerol. O-1-Alk-1-enyl-2-acyl-sn-glycero-3-phosphoethanolamine + CMP <=> 1-Alkenyl-2-acylglycerol + CDP-ethanolamine (R07384, EC 2.7.8.1). Catalysed by ethanolaminephosphotransferase: 131262821; choline/ethanolamine phosphotransferase: bbc (131272098).
* O-1-Alk-1-enyl-2-acyl-sn-glycero-3-phosphoethanolamine => 2-Acyl-1-(1-alkenyl)-sn-glycero-3-phosphate. O-1-Alk-1-enyl-2-acyl-sn-glycero-3-phosphoethanolamine + H2O <=> 2-Acyl-1-(1-alkenyl)-sn-glycero-3-phosphate + Ethanolamine (R07385, EC 3.1.4.4). Catalysed by phospholipase D1/2: Pld (131261527); phospholipase D3/4: 131269181.
* 1-Alkyl-2-acetyl-sn-glycerol => 2-Acetyl-1-alkyl-sn-glycero-3-phosphocholine. CDP-choline + 1-Alkyl-2-acetyl-sn-glycerol <=> CMP + 2-Acetyl-1-alkyl-sn-glycero-3-phosphocholine (R04321, EC 2.7.8.2). Catalysed by choline/ethanolamine phosphotransferase: bbc.
* 2-Acetyl-1-alkyl-sn-glycero-3-phosphocholine => 1-Organyl-2-lyso-sn-glycero-3-phosphocholine. 2-Acetyl-1-alkyl-sn-glycero-3-phosphocholine + H2O <=> 1-Organyl-2-lyso-sn-glycero-3-phosphocholine + Acetate (R04452, EC 3.1.1.47). Catalysed by platelet-activating factor acetylhydrolase IB subunit alpha: Lis-1 (131260839); platelet-activating factor acetylhydrolase IB subunit beta/gamma: Paf-AHalpha (131268629).
* 1-Radyl-2-acyl-sn-glycero-3-phosphocholine => 1-Organyl-2-lyso-sn-glycero-3-phosphocholine. 1-Radyl-2-acyl-sn-glycero-3-phosphocholine + H2O <=> 1-Organyl-2-lyso-sn-glycero-3-phosphocholine + Carboxylate (R07387, EC 3.1.1.4). Catalysed by calcium-independent phospholipase A2: iPLA2-VIA.
* 1-Alkyl-2-acylglycerol => 1-Alkyl-2-acylglycerophosphoethanolamine. CDP-ethanolamine + 1-Alkyl-2-acylglycerol <=> CMP + 1-Alkyl-2-acylglycerophosphoethanolamine (R06364, EC 2.7.8.1). Catalysed by ethanolaminephosphotransferase: 131262821; choline/ethanolamine phosphotransferase: bbc.
* 1-Alkyl-2-acylglycerophosphoethanolamine => O-1-Alk-1-enyl-2-acyl-sn-glycero-3-phosphoethanolamine. 1-Alkyl-2-acylglycerophosphoethanolamine + 2 Ferrocytochrome b5 + Oxygen + 2 H+ <=> O-1-Alk-1-enyl-2-acyl-sn-glycero-3-phosphoethanolamine + 2 Ferricytochrome b5 + 2 H2O (R04571, EC 1.14.19.77). Catalysed by plasmanylethanolamine desaturase: Kua (131265587).
* 1-Alkyl-2-acylglycerol => 1-Radyl-2-acyl-sn-glycero-3-phosphocholine. 1-Alkyl-2-acylglycerol + CDP-choline <=> 1-Radyl-2-acyl-sn-glycero-3-phosphocholine + CMP (R07389, EC 2.7.8.2). Catalysed by choline/ethanolamine phosphotransferase: bbc.
* Acylglycerone phosphate => O-Alkylglycerone phosphate. Acylglycerone phosphate + Long-chain alcohol <=> O-Alkylglycerone phosphate + Long-chain acid anion (R04311, EC 2.5.1.26). Catalysed by alkyldihydroxyacetonephosphate synthase: Agps (131260754).
